NAD(+) biosynthesis in Flagellimonas zhangzhouensis

Class: Cofactor biosynthesis. Proteins placed by automatic annotation (unreviewed entries).

Sub-pathway: quinolinate from L-kynurenine
Step 1 of 3: kynurenine 3-monooxygenase (EC 1.14.13.9). Genes: kmo (SAMN04487892_3212, A0A1H2YY23)
  L-kynurenine + NADPH + O2 + H(+) = 3-hydroxy-L-kynurenine + NADP(+) + H2O [RHEA:20545]
Step 2 of 3: kynureninase (EC 3.7.1.3). Genes: kynU (SAMN04487892_3196, A0A1H2YVL1)
  3-hydroxy-L-kynurenine + H2O = 3-hydroxyanthranilate + L-alanine + H(+) [RHEA:25143]
  L-kynurenine + H2O = anthranilate + L-alanine + H(+) [RHEA:16813]
Step 3 of 3: 3-hydroxyanthranilate 3,4-dioxygenase (EC 1.13.11.6). Genes: nbaC (SAMN04487892_1906, A0A1H2V473)
  3-hydroxyanthranilate + O2 = (2Z,4Z)-2-amino-3-carboxymuconate 6-semialdehyde [RHEA:17953]

Sub-pathway: nicotinate D-ribonucleotide from quinolinate
Step 1 of 1: nicotinate-nucleotide diphosphorylase (carboxylating) (EC 2.4.2.19). Genes: SAMN04487892_0823 (A0A1H2RVW1)
  nicotinate beta-D-ribonucleotide + CO2 + diphosphate = quinolinate + 5-phospho-alpha-D-ribose 1-diphosphate + 2 H(+) [RHEA:12733]

Sub-pathway: deamido-NAD(+) from nicotinate D-ribonucleotide
Step 1 of 1: nicotinate-nucleotide adenylyltransferase (EC 2.7.7.18). Genes: nadD (SAMN04487892_1563, A0A1H2UFE4)
  nicotinate beta-D-ribonucleotide + ATP + H(+) = deamido-NAD(+) + diphosphate [RHEA:22860]

Sub-pathway: NAD(+) from deamido-NAD(+) (ammonia route)
Step 1 of 1: NAD(+) synthase (EC 6.3.1.5). Genes: SAMN04487892_2661 (A0A1H2XA89)
  deamido-NAD(+) + NH4(+) + ATP = AMP + diphosphate + NAD(+) + H(+) [RHEA:21188]
